RNA processing > pre-mRNA splicing > U2-type-intron-specific major spliceosome > U1 small nuclear ribonucleoprotein particle (snRNP)
Sorghum bicolor, MapMan bin assignment (PLAZA 5.0)

Identifier: 16.2.1.1
Parent bin: RNA processing > pre-mRNA splicing > U2-type-intron-specific major spliceosome
Child terms with annotated genes: RNA processing > pre-mRNA splicing > U2-type-intron-specific major spliceosome > U1 small nuclear ribonucleoprotein particle (snRNP) > protein factor (U1-70K) (2); RNA processing > pre-mRNA splicing > U2-type-intron-specific major spliceosome > U1 small nuclear ribonucleoprotein particle (snRNP) > protein factor (U1A) (1); RNA processing > pre-mRNA splicing > U2-type-intron-specific major spliceosome > U1 small nuclear ribonucleoprotein particle (snRNP) > protein factor (U1C) (2); RNA processing > pre-mRNA splicing > U2-type-intron-specific major spliceosome > U1 small nuclear ribonucleoprotein particle (snRNP) > pre-mRNA splicing regulator (DDX5) (2); RNA processing > pre-mRNA splicing > U2-type-intron-specific major spliceosome > U1 small nuclear ribonucleoprotein particle (snRNP) > accessory protein activities (8)

RNA processing > pre-mRNA splicing > U2-type-intron-specific major spliceosome > U1 small nuclear ribonucleoprotein particle (snRNP) > protein factor (U1-70K) (2):
LOC8084932, LOC8083888

RNA processing > pre-mRNA splicing > U2-type-intron-specific major spliceosome > U1 small nuclear ribonucleoprotein particle (snRNP) > protein factor (U1A) (1):
- LOC8076009 (U1 small nuclear ribonucleoprotein A)

RNA processing > pre-mRNA splicing > U2-type-intron-specific major spliceosome > U1 small nuclear ribonucleoprotein particle (snRNP) > protein factor (U1C) (2):
- LOC8068597 (U1 small nuclear ribonucleoprotein C-2)
- LOC8078373 (U1 small nuclear ribonucleoprotein C-1)

RNA processing > pre-mRNA splicing > U2-type-intron-specific major spliceosome > U1 small nuclear ribonucleoprotein particle (snRNP) > pre-mRNA splicing regulator (DDX5) (2):
- LOC8084338 (DEAD-box ATP-dependent RNA helicase 20)
- LOC8056154 (DEAD-box ATP-dependent RNA helicase 30)

RNA processing > pre-mRNA splicing > U2-type-intron-specific major spliceosome > U1 small nuclear ribonucleoprotein particle (snRNP) > accessory protein activities (8):
- LOC8067131 (pre-mRNA-processing protein 40C)
- LOC110433979 (pre-mRNA-processing protein 40A)
- LOC8072437 (U1 snRNP-associated protein usp106)
- LOC8081848 (pre-mRNA-processing factor 39)
- LOC8075609 (RNA-binding protein 25)
- LOC8059758 (luc7-like protein 3)
- LOC8073505 (putative uncharacterized protein DDB_G0271606)
- LOC110436772 (putative RNA-binding protein Luc7-like 1)
